# Flagellar assembly - Thermotoga petrophila RKU-10
KEGG pathway tnp02040
Organism: Thermotoga petrophila RKU-10 (Prokaryotes > Bacteria > Thermotogota > Thermotoga)
Derived from the reference map by orthology, which does not show that the pathway is active here.
Class: Cellular Processes > Cell motility

Genes:
  Tnap_1437: flagellar hook-basal body complex subunit FliE [K02408]
  Tnap_0851: flagellar M-ring protein FliF [K02409]
  Tnap_0850: flagellar motor switch protein FliG [K02410]
  Tnap_0849: Flagellar assembly protein FliH/Type III secretion system HrpE [K02411]
  Tnap_0848: flagellar protein export ATPase FliI [K02412; EC 7.4.2.8]
  Tnap_0292: flagellar export protein FliJ [K02413]
  Tnap_0474: flagellar basal body-associated protein FliL [K02415]
  Tnap_0475: flagellar motor switch protein FliM [K02416]
  Tnap_0476: CheC, inhibitor of MCP methylation / FliN fusion protein [K02417]
  Tnap_0496: conserved hypothetical protein [K02418]
  Tnap_0495: flagellar biosynthetic protein FliP [K02419]
  Tnap_0494: flagellar biosynthetic protein FliQ [K02420]
  Tnap_0017: flagellar biosynthetic protein FliR [K02421]
  Tnap_0019: flagellar biosynthesis protein FlhA [K02400]
  Tnap_0018: flagellar biosynthetic protein FlhB [K02401]
  Tnap_1267: flagella basal body P-ring formation protein FlgA [K02386]
  Tnap_1439: flagellar basal-body rod protein FlgB [K02387]
  Tnap_1438: flagellar basal-body rod protein FlgC [K02388]
  Tnap_0469: flagellar hook capping protein [K02389]
  Tnap_0470: fagellar hook-basal body protein [K02390]
  Tnap_1265: flagellar basal-body rod protein FlgF [K02391]
  Tnap_1266: flagellar basal-body rod protein FlgG [K02392]
  Tnap_1268: flagellar L-ring protein [K02393]
  Tnap_1269: flagellar P-ring protein [K02394]
  Tnap_0432: Mannosyl-glycoprotein endo-beta-N-acetylglucosamidase [K02395]
  Tnap_0713: flagellar hook-associated protein FlgK [K02396]
  Tnap_0712: flagellar hook-associated protein 3 [K02397]
  Tnap_0556: flagellin domain protein [K02406]
  Tnap_0762: flagellin domain protein [K02406]
  Tnap_1642: flagellar hook-associated 2 domain protein [K02407]
  Tnap_1594: flagellar protein FliS [K02422]
  Tnap_0472: MotA/TolQ/ExbB proton channel [K02556]
  Tnap_0473: OmpA/MotB domain protein [K02557]
  Tnap_0715: anti-sigma-28 factor, FlgM [K02398]
  Tnap_1360: RNA polymerase, sigma 70 subunit, RpoD subfamily [K03086]
  Tnap_0025: RNA polymerase, sigma 28 subunit, FliA/WhiG subfamily [K02405]
